MapMan bin: Amino acid metabolism > amino acid racemization > PLP-dependent serine racemase
Species: Secale cereale
Database: MapMan bin assignment (PLAZA 5.0)
Identifier: 4.3.1
Parent bin: Amino acid metabolism > amino acid racemization

Genes assigned to this bin (1):
- GWHGASIY010345
